A KEGG organism pathway
Organism: Mesoplasma chauliocola (Prokaryotes > Bacteria > Mycoplasmatota > Mesoplasma)
Derived from the reference map by orthology, which does not show that the pathway is active here.
Only part of this genome's gene assignments is listed here.

Genes
* secA (CK556_00360): preprotein translocase subunit SecA [K03070; EC 7.4.2.8]
* secE (CK556_00525): preprotein translocase subunit SecE [K03073]
* secG (CK556_00415): preprotein translocase subunit SecG [K03075]
* CK556_00785: preprotein translocase subunit SecY [K03076]
* ffh (CK556_02725): signal recognition particle protein [K03106; EC 3.6.5.4]
* CK556_01310: signal recognition particle-docking protein FtsY [K03110]
* CK556_01500: hypothetical protein [K12257]

This pathway is Bacterial secretion system - Mesoplasma chauliocola.
KEGG pathway mchc03070
Class: Environmental Information Processing > Membrane transport
